One subsystem of EMBL GEMs Friedmanniella sagamiharensis DSM 21743, a genome-scale metabolic model of Friedmanniella sagamiharensis DSM 21743: 45 reactions and 2 genes.
The model file names no subsystems; reactions are grouped by the subsystem or pathway that their identifiers have in BiGG, VMH, KEGG or MetaCyc, so a group may be only a fragment of its pathway.

- D-Glycerate 2-phosphate [extracellular space] ⇌ D-Glycerate 2-phosphate [periplasm]. D Glycerate 2 phosphate transport via diffusion extracellular to periplasm, encoded by WP_091079450.1.
- 3 Hydroxyphenylacetic acid [extracellular space] ⇌ 3 Hydroxyphenylacetic acid [periplasm]. 3 hydroxyphenylacetic acid transport via diffusion extracellular to periplasm, encoded by WP_091073842.1 or WP_091079450.1.
- L-alanine-D-glutamate-meso-2,6-diaminoheptanedioate [extracellular space] ⇌ L-alanine-D-glutamate-meso-2,6-diaminoheptanedioate [periplasm]. LalaDgluMdap (tripeptide) transport via diffusion (extracellular to periplasm), no gene assigned.
- 3-Phospho-D-glycerate [extracellular space] ⇌ 3-Phospho-D-glycerate [periplasm]. 3 Phospho D glycerate transport via diffusion extracellular to periplasm, encoded by WP_091079450.1.
- Cis-Aconitate [extracellular space] ⇌ Cis-Aconitate [periplasm]. Cisaconitat transport via diffusion extracellular to periplasm, encoded by WP_091079450.1.
- N-Acetyl-D-glucosamine(anhydrous)N-Acetylmuramic acid [extracellular space] ⇌ N-Acetyl-D-glucosamine(anhydrous)N-Acetylmuramic acid [periplasm]. GlcNAc-anhMurNAc transport via diffusion (extracellular to periplasm), no gene assigned.
- Arsenite [extracellular space] ⇌ Arsenite [periplasm]. Arsenite transport via diffusion (extracellular to periplasm), no gene assigned.
- Calcium [extracellular space] ⇌ Calcium [periplasm]. Calcium (Ca+2) transport via diffusion (extracellular to periplasm) (EC 3.6.3.8), no gene assigned.
- Choline [extracellular space] ⇌ Choline [periplasm]. Choline transport via diffusion (extracellular to periplasm), no gene assigned.
- Cellobiose [extracellular space] ⇌ Cellobiose [periplasm]. Cellobiose transport transport via diffusion extracellular to periplasm, encoded by WP_091073842.1 or WP_091079450.1.
- Cellobiose [periplasm] → Cellobiose [cytosol]. Cellobiose transport via permease, no gene assigned.
- Chloride [extracellular space] ⇌ Chloride [periplasm]. Chloride (Cl-1) transport via diffusion (extracellular to periplasm), no gene assigned.
- Co2+ [extracellular space] ⇌ Co2+ [periplasm]. Cobalt (Co+2) transport via diffusion (extracellular to periplasm), no gene assigned.
- D Arabinose [extracellular space] ⇌ D Arabinose [periplasm]. D-arabinose transport via diffusion (extracellular to periplasm), encoded by WP_091073842.1 or WP_091079450.1.
- Deoxyribose [extracellular space] ⇌ Deoxyribose [periplasm]. Deoxyribose transport via diffusion extracellular to periplasm, encoded by WP_091079450.1.
- Fe2+ [extracellular space] ⇌ Fe2+ [periplasm]. Iron (II) transport via diffusion (extracellular to periplasm), no gene assigned.
- Sn-Glycero-3-phosphocholine [extracellular space] ⇌ Sn-Glycero-3-phosphocholine [periplasm]. Glycero-3-phosphocholine transport via diffusion (extracellular to periplasm), no gene assigned.
- Sn-Glycero-3-phosphoethanolamine [extracellular space] ⇌ Sn-Glycero-3-phosphoethanolamine [periplasm]. Glycero-3-phosphoethanolamine transport via diffusion (extracellular to periplasm), no gene assigned.
- Glycerophosphoglycerol [extracellular space] ⇌ Glycerophosphoglycerol [periplasm]. Glycerophoglycerol transport via diffusion (extracellular to periplasm), no gene assigned.
- Sn-Glycero-3-phospho-1-inositol [extracellular space] ⇌ Sn-Glycero-3-phospho-1-inositol [periplasm]. Glycero-3-phospho-1-inositol transport via diffusion (extracellular to periplasm), no gene assigned.
- Glycerophosphoserine [extracellular space] ⇌ Glycerophosphoserine [periplasm]. Glycerophosphserine transport via diffusion (extracellular to periplasm), no gene assigned.
- L-Galactonate [extracellular space] ⇌ L-Galactonate [periplasm]. L-galactonate transport via diffusion (extracellular to periplasm), no gene assigned.
- D-Galactose [extracellular space] ⇌ D-Galactose [periplasm]. D-galactose transport via diffusion (extracellular to periplasm), no gene assigned.
- L-Glutamate [extracellular space] ⇌ L-Glutamate [periplasm]. L-glutamate transport via diffusion (extracellular to periplasm), no gene assigned.
- H2O [extracellular space] ⇌ H2O [periplasm]. H2O transport via diffusion (extracellular to periplasm), spontaneous (no gene).
- Isocitrate [extracellular space] ⇌ Isocitrate [periplasm]. Citrate transport via diffusion extracellular to periplasm, encoded by WP_091079450.1.
- Potassium [extracellular space] ⇌ Potassium [periplasm]. Potassium transport via diffusion (extracellular to periplasm), no gene assigned.
- Magnesium [extracellular space] ⇌ Magnesium [periplasm]. Magnesium (Mg+2) transport via diffusion (extracellular to periplasm), no gene assigned.
- Ammonium [extracellular space] ⇌ Ammonium [periplasm]. Ammonia transport via diffusion (extracellular to periplasm), spontaneous (no gene).
- Nickel [extracellular space] ⇌ Nickel [periplasm]. Nickel transport via diffusion (extracellular to periplasm), no gene assigned.
- Nitrate [extracellular space] ⇌ Nitrate [periplasm]. Nitrate transport via diffusion (extracellular to periplasm), no gene assigned.
- Oxaloacetate [extracellular space] ⇌ Oxaloacetate [periplasm]. Oxaloacetate transport via diffusion extracellular to periplasm (EC 5.3.2.2), encoded by WP_091079450.1.
- Phosphate [extracellular space] ⇌ Phosphate [periplasm]. Phosphate transport via diffusion (extracellular to periplasm), no gene assigned.
- Phosphonate [extracellular space] ⇌ Phosphonate [periplasm]. Phosphonate transport via diffusion (extracellular to periplasm), no gene assigned.
- L-Prolinylglycine [extracellular space] ⇌ L-Prolinylglycine [periplasm]. L-Prolinylglycine transport via diffusion (extracellular to periplasm), no gene assigned.
- Putrescine [extracellular space] ⇌ Putrescine [periplasm]. Putrescine transport via diffusion (extracellular to periplasm), no gene assigned.
- Raffinose [extracellular space] ⇌ Raffinose [periplasm]. Raffinose transport transport via diffusion extracellular to periplasm, encoded by WP_091073842.1 or WP_091079450.1.
- D-Ribose [extracellular space] ⇌ D-Ribose [periplasm]. Ribose transport via diffusion (extracellular to periplasm), no gene assigned.
- Salicin [extracellular space] ⇌ Salicin [periplasm]. Salicin transport transport via diffusion extracellular to periplasm, encoded by WP_091073842.1 or WP_091079450.1.
- Shikimate [extracellular space] ⇌ Shikimate [periplasm]. Shikimate transport via diffusion (extracellular to periplasm), no gene assigned.
- D-Tagatose [extracellular space] ⇌ D-Tagatose [periplasm]. D Tagatose transport via diffusion extracellular to periplasm, encoded by WP_091079450.1.
- Tetrathionate [extracellular space] ⇌ Tetrathionate [periplasm]. Tetrathionate transport via diffusion extracellular to periplasm, encoded by WP_091079450.1.
- Thiosulfate [extracellular space] ⇌ Thiosulfate [periplasm]. Thiosulfate transport via diffusion (extracellular to periplasm), no gene assigned.
- UMP [extracellular space] ⇌ UMP [periplasm]. UMP transport via diffusion (extracellular to periplasm), no gene assigned.
- Zinc [extracellular space] ⇌ Zinc [periplasm]. Zinc (Zn+2) transport via diffusion (extracellular to periplasm), no gene assigned.

Genes: WP_091079450.1, WP_091073842.1

Subsystem: Transport, Outer Membrane Porin